Acetyl-CoA biosynthesis in Vibrio tetraodonis subsp. pristinus

Class: Metabolic intermediate biosynthesis. Proteins placed by automatic annotation (unreviewed entries).

Sub-pathway: acetyl-CoA from acetate
Step 1 of 2: acetate kinase (EC 2.7.2.1). Genes: ackA (GTG28_06545, A0A6L8LS84), ackA (GTG28_15225, A0A6L8LYM7)
  acetate + ATP = acetyl phosphate + ADP [RHEA:11352]
Step 2 of 2: phosphate acetyltransferase (EC 2.3.1.8). Genes: GTG28_15230 (A0A6L8LWU2)
  acetyl-CoA + phosphate = acetyl phosphate + CoA [RHEA:19521]
